Chorismate biosynthesis in Gordonia alkanivorans CGMCC 6845

Class: Metabolic intermediate biosynthesis. Proteins placed by automatic annotation (unreviewed entries).

Sub-pathway: chorismate from D-erythrose 4-phosphate and phosphoenolpyruvate
Step 1 of 7: 3-deoxy-7-phosphoheptulonate synthase (EC 2.5.1.54). Genes: V525_19615 (W9DFG5), V525_00810 (W9DGI0)
  D-erythrose 4-phosphate + phosphoenolpyruvate + H2O = 7-phospho-2-dehydro-3-deoxy-D-arabino-heptonate + phosphate [RHEA:14717]
Step 2 of 7: 3-dehydroquinate synthase (EC 4.2.3.4). Genes: aroB (V525_12940, W9DAG3)
  7-phospho-2-dehydro-3-deoxy-D-arabino-heptonate = 3-dehydroquinate + phosphate [RHEA:21968]
Step 3 of 7: 3-dehydroquinate dehydratase (EC 4.2.1.10). Genes: aroQ (V525_06470, W9DE21)
  3-dehydroquinate = 3-dehydroshikimate + H2O [RHEA:21096]
Step 5 of 7: shikimate kinase (EC 2.7.1.71). Genes: aroK (V525_12935, W9DD42)
  shikimate + ATP = 3-phosphoshikimate + ADP + H(+) [RHEA:13121]
Step 6 of 7: 3-phosphoshikimate 1-carboxyvinyltransferase (EC 2.5.1.19). Genes: aroA (V525_11480, W9DJF6)
  3-phosphoshikimate + phosphoenolpyruvate = 5-O-(1-carboxyvinyl)-3-phosphoshikimate + phosphate [RHEA:21256]
Step 7 of 7: chorismate synthase (EC 4.2.3.5). Genes: aroC (V525_12930, W9DIL5)
  5-O-(1-carboxyvinyl)-3-phosphoshikimate = chorismate + phosphate [RHEA:21020]
